MapMan bin: RNA processing > RNA homeostasis > Exosome complex > associated co-factor activities > Nuclear Exosome Targeting (NEXT) activation complex
Species: Zea mays
Database: MapMan bin assignment (MapMan store resource 537)
Identifier: 16.4.2.2.3
Parent bin: RNA processing > RNA homeostasis > Exosome complex > associated co-factor activities
Child terms with annotated genes: RNA processing > RNA homeostasis > Exosome complex > associated co-factor activities > Nuclear Exosome Targeting (NEXT) activation complex > RNA helicase component MTR4/HEN2 (2); RNA processing > RNA homeostasis > Exosome complex > associated co-factor activities > Nuclear Exosome Targeting (NEXT) activation complex > component RBM7 (4); RNA processing > RNA homeostasis > Exosome complex > associated co-factor activities > Nuclear Exosome Targeting (NEXT) activation complex > component ZCCHC8 (1)

RNA processing > RNA homeostasis > Exosome complex > associated co-factor activities > Nuclear Exosome Targeting (NEXT) activation complex > RNA helicase component MTR4/HEN2 (2):
LOC103638180 LOC103634889

RNA processing > RNA homeostasis > Exosome complex > associated co-factor activities > Nuclear Exosome Targeting (NEXT) activation complex > component RBM7 (4):
- LOC103636432 (phytolongin Phyl1.2)
- LOC100193321 (uncharacterized LOC100193321)
- LOC103650933 (splicing factor 3B subunit 4)
- LOC100384862 (RNA recognition motif-containing protein)

RNA processing > RNA homeostasis > Exosome complex > associated co-factor activities > Nuclear Exosome Targeting (NEXT) activation complex > component ZCCHC8 (1):
- LOC100282695 (nucleic acid binding protein)
